Selenocysteinyl-tRNA(Sec) biosynthesis in Shinella zoogloeoides

Class: Aminoacyl-tRNA biosynthesis. Proteins placed by automatic annotation (unreviewed entries).

Sub-pathway: L-seryl-tRNA(Sec) from L-serine and tRNA(Sec)
Step 1 of 1: serine--tRNA ligase (EC 6.1.1.11). Genes: serS (GR156_02570, A0A6N8TAK3)
  tRNA(Sec) + L-serine + ATP = L-seryl-tRNA(Sec) + AMP + diphosphate + H(+) [RHEA:42580]
  tRNA(Ser) + L-serine + ATP = L-seryl-tRNA(Ser) + AMP + diphosphate + H(+) [RHEA:12292]
